Galactose metabolism in Aurantiacibacter spongiae

Class: Carbohydrate metabolism. Proteins placed by automatic annotation (unreviewed entries).

Member: UDP-glucose 4-epimerase (EC 5.1.3.2). Genes: galE (EG799_09400, A0A3N5CYN7)
  UDP-alpha-D-glucose = UDP-alpha-D-galactose [RHEA:22168]
